Propanoyl-CoA degradation in Cutibacterium granulosum DSM 20700

Class: Metabolic intermediate metabolism. Proteins placed by automatic annotation (unreviewed entries).

Sub-pathway: succinyl-CoA from propanoyl-CoA
Step 3 of 3: methylmalonyl-CoA mutase (EC 5.4.99.2). Genes: H641_07692 (U1GBT3)
  (R)-methylmalonyl-CoA = succinyl-CoA [RHEA:22888]
